# A6IXV7
Organism: Rattus norvegicus (translated from human by orthology)
Identifier: A6IXV7

Regulation collected from pathway and interaction resources:
1. Cdk2 acts on A6IXV7 [PhosphoSite, RLIMS-P, SIGNOR, iPTMnet; PMID 27065328]
2. Myc (Myc proto-oncogene protein) activates A6IXV7 [SPIKE; PMID 17093053]
3. Binding partners, no direction known: A0A0G2JXD0 [HINT, HuRI, IntAct; PMID 33961781, 25416956, 32296183]; A0A0G2K5S4 [HPRD, SPIKE; PMID 16189514, 17145710]; A0A8I5XZW6 [HuRI, IntAct; PMID 25416956, 32296183]; A0A8I5ZRF4 [HuRI, IntAct; PMID 25416956, 29892012, 31515488, 32296183]; A0A8I6A5D0 [HuRI, IntAct; PMID 25416956, 32296183]; A0A8I6A7N6 [HuRI, IntAct; PMID 25416956, 32296183]; A0A8I6A879 [HINT, HuRI; PMID 26871637]; A0A8I6B451 [HuRI, IntAct; PMID 25416956, 32296183]; A0A8I6GGB1 [HuRI, IntAct; PMID 25416956, 32296183]; A6I8I5 [HINT, Wang; PMID 21620453, 22441691, 24421332]; A6JI26 [HuRI, IntAct; PMID 25416956]; A6K453 [HPRD, SPIKE; PMID 16189514, 17145710]; A6KEH5 [HPRD, IntAct, SPIKE; PMID 16189514, 25416956, 17145710]; Akap7 [HuRI, IntAct; PMID 25416956, 32296183]; Akt1 [HINT, HuRI, IntAct; PMID 27229929, 32296183, 35512704]; Ccnk [HPRD, SPIKE; PMID 16189514, 17145710]; Cep290 [HINT, Wang; PMID 21620453, 22441691, 24421332, 26638075]; Coil [HPRD, SPIKE; PMID 16713569, 17145710]; Cryba4 [HINT, IntAct; PMID 25910212, 25416956, 31515488]; Dctd [HPRD, SPIKE; PMID 16189514, 17145710]; F7EW79 [HuRI, IntAct; PMID 25416956, 32296183]; Fam90a1l1 [HuRI, IntAct; PMID 25416956, 32296183]; Gfap [HPRD, SPIKE; PMID 16189514, 17145710]; Hsf2 [HuRI, IntAct; PMID 32296183]; Hspb7 [HuRI, IntAct; PMID 25416956, 32296183]; Pard6b [HuRI, IntAct; PMID 25416956, 32296183]; RGD1311745 [HuRI, IntAct; PMID 21516116, 25416956, 32296183]; Rnf128 [HuRI, IntAct; PMID 25416956, 32296183]; Rpl9 [HINT, HuRI, IntAct; PMID 33961781, 25416956, 32296183]; Thra [HuRI, IntAct; PMID 21516116, 32296183]
4. Binding partners, no direction known: Zbtb24 [HuRI, IntAct; PMID 25416956, 32296183]